# Cellular respiration > glycolysis > cytosolic glycolysis > glyceraldehyde 3-phosphate dehydrogenase activities

Organism: Pisum sativum
Source: MapMan bin assignment (PLAZA 5.0)

Cellular respiration > glycolysis > cytosolic glycolysis > glyceraldehyde 3-phosphate dehydrogenase activities > NAD-dependent glyceraldehyde 3-phosphate dehydrogenase (2):
- Psat1g083720
- Psat5g094000

Cellular respiration > glycolysis > cytosolic glycolysis > glyceraldehyde 3-phosphate dehydrogenase activities > NADP-dependent glyceraldehyde 3-phosphate dehydrogenase (2):
- Psat6g027400
- Psat4g008600

Identifier: 2.1.1.4
Parent bin: Cellular respiration > glycolysis > cytosolic glycolysis
Child terms with annotated genes: Cellular respiration > glycolysis > cytosolic glycolysis > glyceraldehyde 3-phosphate dehydrogenase activities > NAD-dependent glyceraldehyde 3-phosphate dehydrogenase (2); Cellular respiration > glycolysis > cytosolic glycolysis > glyceraldehyde 3-phosphate dehydrogenase activities > NADP-dependent glyceraldehyde 3-phosphate dehydrogenase (2)
